Organism: Aureibaculum marinum. Proteins placed by automatic annotation (unreviewed entries).

Sub-pathway: (S)-dihydroorotate from bicarbonate
Step 1 of 3: carbamoyl-phosphate synthase (glutamine-hydrolyzing) (EC 6.3.5.5); glutaminase (EC 3.5.1.2). Genes: carA (EGM88_02210, A0A3N4NZ43)
  hydrogencarbonate + L-glutamine + 2 ATP + H2O = carbamoyl phosphate + L-glutamate + 2 ADP + phosphate + 2 H(+) [RHEA:18633]
  L-glutamine + H2O = L-glutamate + NH4(+) [RHEA:15889]
Step 2 of 3: aspartate carbamoyltransferase (EC 2.1.3.2). Genes: pyrB (EGM88_06875, A0A3N4P0W8)
  carbamoyl phosphate + L-aspartate = N-carbamoyl-L-aspartate + phosphate + H(+) [RHEA:20013]

Sub-pathway: orotate from (S)-dihydroorotate (quinone route)
Step 1 of 1: dihydroorotate dehydrogenase (quinone) (EC 1.3.5.2). Genes: pyrD (EGM88_00085, A0A3N4NY04)
  (S)-dihydroorotate + a quinone = orotate + a quinol [RHEA:30187]

Sub-pathway: UMP from orotate
Step 1 of 2: orotate phosphoribosyltransferase (EC 2.4.2.10). Genes: pyrE (EGM88_03040, A0A3N4P3M1)
  orotidine 5'-phosphate + diphosphate = orotate + 5-phospho-alpha-D-ribose 1-diphosphate [RHEA:10380]
Step 2 of 2: orotidine-5'-phosphate decarboxylase (EC 4.1.1.23). Genes: pyrF (EGM88_14200, A0A3N4N651)
  orotidine 5'-phosphate + H(+) = UMP + CO2 [RHEA:11596]

Pathway: UMP biosynthesis via de novo pathway (pyrimidine metabolism) in Aureibaculum marinum.
